DNA replication in Carnobacterium divergens DSM 20623

Class: Genetic information processing. Proteins placed by automatic annotation (unreviewed entries).

Member: ribonucleoside-diphosphate reductase (EC 1.17.4.1). Genes: IV74_GL000629 (A0A0R2HWA3), IV74_GL000630 (A0A0R2I5F6)
  a 2'-deoxyribonucleoside 5'-diphosphate + [thioredoxin]-disulfide + H2O = a ribonucleoside 5'-diphosphate + [thioredoxin]-dithiol [RHEA:23252]
